Organism: Methylobacter tundripaludum. Proteins placed by automatic annotation (unreviewed entries).

Sub-pathway: 2-amino-4-hydroxy-6-hydroxymethyl-7,8-dihydropteridine diphosphate from 7,8-dihydroneopterin triphosphate
Step 3 of 4: dihydroneopterin aldolase (EC 4.1.2.25); 7,8-dihydroneopterin epimerase (EC 5.1.99.8). Genes: B0F88_101151 (A0A2S6H804)
  7,8-dihydroneopterin = 6-hydroxymethyl-7,8-dihydropterin + glycolaldehyde [RHEA:10540]
  7,8-dihydroneopterin = 7,8-dihydromonapterin [RHEA:45328]

Sub-pathway: 7,8-dihydrofolate from 2-amino-4-hydroxy-6-hydroxymethyl-7,8-dihydropteridine diphosphate and 4-aminobenzoate
Step 1 of 2: dihydropteroate synthase (EC 2.5.1.15). Genes: B0F88_10874 (A0A2S6GZQ1)
  (7,8-dihydropterin-6-yl)methyl diphosphate + 4-aminobenzoate = 7,8-dihydropteroate + diphosphate [RHEA:19949]
Step 2 of 2: tetrahydrofolate synthase (EC 6.3.2.17); dihydrofolate synthase (EC 6.3.2.12). Genes: B0F88_105157 (A0A2S6H3I7)
  (6S)-5,6,7,8-tetrahydrofolyl-(gamma-L-Glu)(n) + L-glutamate + ATP = (6S)-5,6,7,8-tetrahydrofolyl-(gamma-L-Glu)(n+1) + ADP + phosphate + H(+) [RHEA:10580]
  7,8-dihydropteroate + L-glutamate + ATP = 7,8-dihydrofolate + ADP + phosphate + H(+) [RHEA:23584]
  (6R)-5,10-methylenetetrahydrofolyl-(gamma-L-Glu)(n) + L-glutamate + ATP = (6R)-5,10-methylenetetrahydrofolyl-(gamma-L-Glu)(n+1) + ADP + phosphate + H(+) [RHEA:51912]
  10-formyltetrahydrofolyl-(gamma-L-Glu)(n) + L-glutamate + ATP = 10-formyltetrahydrofolyl-(gamma-L-Glu)(n+1) + ADP + phosphate + H(+) [RHEA:51904]

Sub-pathway: 5,6,7,8-tetrahydrofolate from 7,8-dihydrofolate
Step 1 of 1: dihydrofolate reductase (EC 1.5.1.3). Genes: B0F88_10722 (A0A2S6H1Y6)
  (6S)-5,6,7,8-tetrahydrofolate + NADP(+) = 7,8-dihydrofolate + NADPH + H(+) [RHEA:15009]

Not placed at a step:
Other members. Genes: B0F88_101126 (A0A2S6H7Z7), B0F88_101150 (A0A2S6H857)

Pathway: tetrahydrofolate biosynthesis (cofactor biosynthesis) in Methylobacter tundripaludum.
